# Fatty acid biosynthesis - Planctopirus limnophila
KEGG pathway plm00061
Organism: Planctopirus limnophila (Prokaryotes > Bacteria > Planctomycetota > Planctopirus)
The steps and any description are KEGG's general ones. This genome's genes are matched to them by orthology.
Class: Metabolism > Lipid metabolism

[Fatty acid biosynthesis, elongation (module M00083, complete in this genome)]
1. Acetyl-[acyl-carrier protein] + Malonyl-[acyl-carrier protein] => Acetoacetyl-[acp]. Acetyl-[acyl-carrier protein] + Malonyl-[acyl-carrier protein] <=> Acetoacetyl-[acp] + CO2 + Acyl-carrier protein (R04355, EC 2.3.1.179). Catalysed by 3-oxoacyl-[acyl-carrier-protein] synthase II: Plim_1694, Plim_2562, Plim_2564, Plim_3120, Plim_3658.
2. Acetoacetyl-[acp] <=> (3R)-3-Hydroxybutanoyl-[acyl-carrier protein]. (3R)-3-Hydroxybutanoyl-[acyl-carrier protein] + NADP+ <=> Acetoacetyl-[acp] + NADPH + H+ (R04533, EC 1.1.1.100). Catalysed by 3-oxoacyl-[acyl-carrier protein] reductase: Plim_0880, Plim_1144, Plim_2034, Plim_3123, Plim_3965.
3. (3R)-3-Hydroxybutanoyl-[acyl-carrier protein] <=> But-2-enoyl-[acyl-carrier protein]. (3R)-3-Hydroxybutanoyl-[acyl-carrier protein] <=> But-2-enoyl-[acyl-carrier protein] + H2O (R04428, EC 4.2.1.59). Catalysed by 3-hydroxyacyl-[acyl-carrier-protein] dehydratase: Plim_3121, Plim_3124, Plim_3297.
4. But-2-enoyl-[acyl-carrier protein] <=> Butyryl-[acp]. Butyryl-[acp] + NAD+ <=> But-2-enoyl-[acyl-carrier protein] + NADH + H+ (R04429, EC 1.3.1.9). Catalysed by enoyl-[acyl-carrier protein] reductase I: Plim_3893. Alternatively: Butyryl-[acp] + NADP+ <=> But-2-enoyl-[acyl-carrier protein] + NADPH + H+ (R04430, EC 1.3.1.10, 1.3.1.104). Catalysed by enoyl-[acyl-carrier protein] reductase I: Plim_3893; enoyl-[acyl-carrier protein] reductase III: Plim_1674.
5. Butyryl-[acp] + Malonyl-[acyl-carrier protein] => 3-Oxohexanoyl-[acp]. Butyryl-[acp] + Malonyl-[acyl-carrier protein] <=> 3-Oxohexanoyl-[acp] + CO2 + Acyl-carrier protein (R04952, EC 2.3.1.179). Catalysed by 3-oxoacyl-[acyl-carrier-protein] synthase II: Plim_1694, Plim_2562, Plim_2564, Plim_3120, Plim_3658.
6. 3-Oxohexanoyl-[acp] <=> (3R)-3-Hydroxyhexanoyl-[acyl-carrier protein]. (3R)-3-Hydroxyhexanoyl-[acyl-carrier protein] + NADP+ <=> 3-Oxohexanoyl-[acp] + NADPH + H+ (R04953, EC 1.1.1.100). Catalysed by 3-oxoacyl-[acyl-carrier protein] reductase: Plim_0880, Plim_1144, Plim_2034, Plim_3123, Plim_3965.
7. (3R)-3-Hydroxyhexanoyl-[acyl-carrier protein] <=> trans-Hex-2-enoyl-[acp]. (3R)-3-Hydroxyhexanoyl-[acyl-carrier protein] <=> trans-Hex-2-enoyl-[acp] + H2O (R04954, EC 4.2.1.59). Catalysed by 3-hydroxyacyl-[acyl-carrier-protein] dehydratase: Plim_3121, Plim_3124, Plim_3297.
8. trans-Hex-2-enoyl-[acp] <=> Hexanoyl-[acp]. Hexanoyl-[acp] + NAD+ <=> trans-Hex-2-enoyl-[acp] + NADH + H+ (R04955, EC 1.3.1.9). Catalysed by enoyl-[acyl-carrier protein] reductase I: Plim_3893. Alternatively: Hexanoyl-[acp] + NADP+ <=> trans-Hex-2-enoyl-[acp] + NADPH + H+ (R04956, EC 1.3.1.10, 1.3.1.104). Catalysed by enoyl-[acyl-carrier protein] reductase I: Plim_3893; enoyl-[acyl-carrier protein] reductase III: Plim_1674.
9. Hexanoyl-[acp] + Malonyl-[acyl-carrier protein] => 3-Oxooctanoyl-[acp]. Hexanoyl-[acp] + Malonyl-[acyl-carrier protein] <=> 3-Oxooctanoyl-[acp] + CO2 + Acyl-carrier protein (R04957, EC 2.3.1.179). Catalysed by 3-oxoacyl-[acyl-carrier-protein] synthase II: Plim_1694, Plim_2562, Plim_2564, Plim_3120, Plim_3658.
10. 3-Oxooctanoyl-[acp] <=> (3R)-3-Hydroxyoctanoyl-[acyl-carrier protein]. (3R)-3-Hydroxyoctanoyl-[acyl-carrier protein] + NADP+ <=> 3-Oxooctanoyl-[acp] + NADPH + H+ (R04536, EC 1.1.1.100). Catalysed by 3-oxoacyl-[acyl-carrier protein] reductase: Plim_0880, Plim_1144, Plim_2034, Plim_3123, Plim_3965.
11. (3R)-3-Hydroxyoctanoyl-[acyl-carrier protein] <=> trans-Oct-2-enoyl-[acp]. (3R)-3-Hydroxyoctanoyl-[acyl-carrier protein] <=> trans-Oct-2-enoyl-[acp] + H2O (R04537, EC 4.2.1.59). Catalysed by 3-hydroxyacyl-[acyl-carrier-protein] dehydratase: Plim_3121, Plim_3124, Plim_3297.
12. trans-Oct-2-enoyl-[acp] <=> Octanoyl-[acp]. Octanoyl-[acp] + NAD+ <=> trans-Oct-2-enoyl-[acp] + NADH + H+ (R04958, EC 1.3.1.9). Catalysed by enoyl-[acyl-carrier protein] reductase I: Plim_3893. Alternatively: Octanoyl-[acp] + NADP+ <=> trans-Oct-2-enoyl-[acp] + NADPH + H+ (R04959, EC 1.3.1.10, 1.3.1.104). Catalysed by enoyl-[acyl-carrier protein] reductase I: Plim_3893; enoyl-[acyl-carrier protein] reductase III: Plim_1674.
13. Octanoyl-[acp] + Malonyl-[acyl-carrier protein] => 3-Oxodecanoyl-[acp]. Octanoyl-[acp] + Malonyl-[acyl-carrier protein] <=> 3-Oxodecanoyl-[acp] + CO2 + Acyl-carrier protein (R04960, EC 2.3.1.179). Catalysed by 3-oxoacyl-[acyl-carrier-protein] synthase II: Plim_1694, Plim_2562, Plim_2564, Plim_3120, Plim_3658.
14. 3-Oxodecanoyl-[acp] <=> (3R)-3-Hydroxydecanoyl-[acyl-carrier protein]. (3R)-3-Hydroxydecanoyl-[acyl-carrier protein] + NADP+ <=> 3-Oxodecanoyl-[acp] + NADPH (R04534, EC 1.1.1.100). Catalysed by 3-oxoacyl-[acyl-carrier protein] reductase: Plim_0880, Plim_1144, Plim_2034, Plim_3123, Plim_3965.
15. (3R)-3-Hydroxydecanoyl-[acyl-carrier protein] <=> trans-Dec-2-enoyl-[acp]. (3R)-3-Hydroxydecanoyl-[acyl-carrier protein] <=> trans-Dec-2-enoyl-[acp] + H2O (R04535, EC 4.2.1.59). Catalysed by 3-hydroxyacyl-[acyl-carrier-protein] dehydratase: Plim_3121, Plim_3124, Plim_3297.
16. trans-Dec-2-enoyl-[acp] <=> Decanoyl-[acp]. Decanoyl-[acp] + NAD+ <=> trans-Dec-2-enoyl-[acp] + NADH + H+ (R04961, EC 1.3.1.9). Catalysed by enoyl-[acyl-carrier protein] reductase I: Plim_3893. Alternatively: Decanoyl-[acp] + NADP+ <=> trans-Dec-2-enoyl-[acp] + NADPH + H+ (R04962, EC 1.3.1.10, 1.3.1.104). Catalysed by enoyl-[acyl-carrier protein] reductase I: Plim_3893; enoyl-[acyl-carrier protein] reductase III: Plim_1674.
17. Decanoyl-[acp] + Malonyl-[acyl-carrier protein] => 3-Oxododecanoyl-[acp]. Decanoyl-[acp] + Malonyl-[acyl-carrier protein] <=> 3-Oxododecanoyl-[acp] + CO2 + Acyl-carrier protein (R04963, EC 2.3.1.179). Catalysed by 3-oxoacyl-[acyl-carrier-protein] synthase II: Plim_1694, Plim_2562, Plim_2564, Plim_3120, Plim_3658.
18. 3-Oxododecanoyl-[acp] <=> (3R)-3-Hydroxydodecanoyl-[acyl-carrier protein]. (3R)-3-Hydroxydodecanoyl-[acyl-carrier protein] + NADP+ <=> 3-Oxododecanoyl-[acp] + NADPH + H+ (R04964, EC 1.1.1.100). Catalysed by 3-oxoacyl-[acyl-carrier protein] reductase: Plim_0880, Plim_1144, Plim_2034, Plim_3123, Plim_3965.
19. (3R)-3-Hydroxydodecanoyl-[acyl-carrier protein] <=> trans-Dodec-2-enoyl-[acp]. (3R)-3-Hydroxydodecanoyl-[acyl-carrier protein] <=> trans-Dodec-2-enoyl-[acp] + H2O (R04965, EC 4.2.1.59). Catalysed by 3-hydroxyacyl-[acyl-carrier-protein] dehydratase: Plim_3121, Plim_3124, Plim_3297.
20. trans-Dodec-2-enoyl-[acp] <=> Dodecanoyl-[acyl-carrier protein]. Dodecanoyl-[acyl-carrier protein] + NAD+ <=> trans-Dodec-2-enoyl-[acp] + NADH + H+ (R04724, EC 1.3.1.9). Catalysed by enoyl-[acyl-carrier protein] reductase I: Plim_3893. Alternatively: Dodecanoyl-[acyl-carrier protein] + NADP+ <=> trans-Dodec-2-enoyl-[acp] + NADPH + H+ (R04725, EC 1.3.1.10, 1.3.1.104). Catalysed by enoyl-[acyl-carrier protein] reductase I: Plim_3893; enoyl-[acyl-carrier protein] reductase III: Plim_1674.
21. Dodecanoyl-[acyl-carrier protein] + Malonyl-[acyl-carrier protein] => 3-Oxotetradecanoyl-[acp]. Dodecanoyl-[acyl-carrier protein] + Malonyl-[acyl-carrier protein] <=> 3-Oxotetradecanoyl-[acp] + CO2 + Acyl-carrier protein (R04726, EC 2.3.1.179). Catalysed by 3-oxoacyl-[acyl-carrier-protein] synthase II: Plim_1694, Plim_2562, Plim_2564, Plim_3120, Plim_3658.
22. 3-Oxotetradecanoyl-[acp] <=> (3R)-3-Hydroxytetradecanoyl-[acyl-carrier protein]. (3R)-3-Hydroxytetradecanoyl-[acyl-carrier protein] + NADP+ <=> 3-Oxotetradecanoyl-[acp] + NADPH + H+ (R04566, EC 1.1.1.100). Catalysed by 3-oxoacyl-[acyl-carrier protein] reductase: Plim_0880, Plim_1144, Plim_2034, Plim_3123, Plim_3965.
23. (3R)-3-Hydroxytetradecanoyl-[acyl-carrier protein] <=> trans-Tetradec-2-enoyl-[acp]. (3R)-3-Hydroxytetradecanoyl-[acyl-carrier protein] <=> trans-Tetradec-2-enoyl-[acp] + H2O (R04568, EC 4.2.1.59). Catalysed by 3-hydroxyacyl-[acyl-carrier-protein] dehydratase: Plim_3121, Plim_3124, Plim_3297.
24. trans-Tetradec-2-enoyl-[acp] <=> Tetradecanoyl-[acp]. Tetradecanoyl-[acp] + NAD+ <=> trans-Tetradec-2-enoyl-[acp] + NADH + H+ (R04966, EC 1.3.1.9). Catalysed by enoyl-[acyl-carrier protein] reductase I: Plim_3893. Alternatively: Tetradecanoyl-[acp] + NADP+ <=> trans-Tetradec-2-enoyl-[acp] + NADPH + H+ (R04967, EC 1.3.1.10, 1.3.1.104). Catalysed by enoyl-[acyl-carrier protein] reductase I: Plim_3893; enoyl-[acyl-carrier protein] reductase III: Plim_1674.
25. Tetradecanoyl-[acp] + Malonyl-[acyl-carrier protein] => 3-Oxohexadecanoyl-[acp]. Tetradecanoyl-[acp] + Malonyl-[acyl-carrier protein] <=> 3-Oxohexadecanoyl-[acp] + CO2 + Acyl-carrier protein (R04968, EC 2.3.1.179). Catalysed by 3-oxoacyl-[acyl-carrier-protein] synthase II: Plim_1694, Plim_2562, Plim_2564, Plim_3120, Plim_3658.
26. 3-Oxohexadecanoyl-[acp] <=> (3R)-3-Hydroxypalmitoyl-[acyl-carrier protein]. (3R)-3-Hydroxypalmitoyl-[acyl-carrier protein] + NADP+ <=> 3-Oxohexadecanoyl-[acp] + NADPH + H+ (R04543, EC 1.1.1.100). Catalysed by 3-oxoacyl-[acyl-carrier protein] reductase: Plim_0880, Plim_1144, Plim_2034, Plim_3123, Plim_3965.
27. (3R)-3-Hydroxypalmitoyl-[acyl-carrier protein] <=> trans-Hexadec-2-enoyl-[acp]. (3R)-3-Hydroxypalmitoyl-[acyl-carrier protein] <=> trans-Hexadec-2-enoyl-[acp] + H2O (R04544, EC 4.2.1.59). Catalysed by 3-hydroxyacyl-[acyl-carrier-protein] dehydratase: Plim_3121, Plim_3124, Plim_3297.
28. trans-Hexadec-2-enoyl-[acp] <=> Hexadecanoyl-[acp]. Hexadecanoyl-[acp] + NAD+ <=> trans-Hexadec-2-enoyl-[acp] + NADH + H+ (R04969, EC 1.3.1.9). Catalysed by enoyl-[acyl-carrier protein] reductase I: Plim_3893. Alternatively: Hexadecanoyl-[acp] + NADP+ <=> trans-Hexadec-2-enoyl-[acp] + NADPH + H+ (R04970, EC 1.3.1.10, 1.3.1.104). Catalysed by enoyl-[acyl-carrier protein] reductase I: Plim_3893; enoyl-[acyl-carrier protein] reductase III: Plim_1674.

[Fatty acid biosynthesis, initiation (module M00082, complete in this genome)]
1. Acetyl-CoA <=> Malonyl-CoA. ATP + Acetyl-CoA + HCO3- <=> ADP + Orthophosphate + Malonyl-CoA (R00742, EC 6.4.1.2). Catalysed by acetyl-CoA carboxylase, biotin carboxylase subunit: Plim_0063; acetyl-CoA carboxylase carboxyl transferase subunit alpha: Plim_2174; acetyl-CoA carboxylase carboxyl transferase subunit beta: Plim_0650; acetyl-CoA carboxylase biotin carboxyl carrier protein: Plim_0064.
2. Malonyl-CoA => Malonyl-[acyl-carrier protein]. Malonyl-CoA + Acyl-carrier protein <=> CoA + Malonyl-[acyl-carrier protein] (R01626, EC 2.3.1.39). Catalysed by [acyl-carrier-protein] S-malonyltransferase: Plim_2566.
3. From the substrate of step 1: Acetyl-CoA => Acetyl-[acyl-carrier protein]. Reaction R01624. No gene is listed for this step.
4. Acetyl-[acyl-carrier protein] + Malonyl-[acyl-carrier protein] => Acetoacetyl-[acp]. Reaction R04355 (Plim_1694, Plim_2562, Plim_2564, Plim_3120, Plim_3658), as in step 1 of module M00083.
Alternative to steps 3-4: Acetyl-CoA + Malonyl-[acyl-carrier protein] => Acetoacetyl-[acp]. Acetyl-CoA + Malonyl-[acyl-carrier protein] <=> Acetoacetyl-[acp] + CoA + CO2 (R10707, EC 2.3.1.180). Catalysed by 3-oxoacyl-[acyl-carrier-protein] synthase III: Plim_2221.

[Further reactions]
Acyl-[acyl-carrier protein] + Malonyl-[acyl-carrier protein] => 3-Oxoacyl-[acyl-carrier protein]. Acyl-[acyl-carrier protein] + Malonyl-[acyl-carrier protein] <=> 3-Oxoacyl-[acyl-carrier protein] + CO2 + Acyl-carrier protein (R02768, EC 2.3.1.179). Catalysed by 3-oxoacyl-[acyl-carrier-protein] synthase II: Plim_1694, Plim_2562, Plim_2564, Plim_3120, Plim_3658.
3-Oxoacyl-[acyl-carrier protein] <=> (3R)-3-Hydroxyacyl-[acyl-carrier protein]. (3R)-3-Hydroxyacyl-[acyl-carrier protein] + NADP+ <=> 3-Oxoacyl-[acyl-carrier protein] + NADPH + H+ (R02767, EC 1.1.1.100). Catalysed by 3-oxoacyl-[acyl-carrier protein] reductase: Plim_0880, Plim_1144, Plim_2034, Plim_3123, Plim_3965.
(3R)-3-Hydroxyacyl-[acyl-carrier protein] <=> trans-2,3-Dehydroacyl-[acyl-carrier protein]. (3R)-3-Hydroxyacyl-[acyl-carrier protein] <=> trans-2,3-Dehydroacyl-[acyl-carrier protein] + H2O (R10208, EC 4.2.1.59). Catalysed by 3-hydroxyacyl-[acyl-carrier-protein] dehydratase: Plim_3121, Plim_3124, Plim_3297.
trans-2,3-Dehydroacyl-[acyl-carrier protein] <=> Acyl-[acyl-carrier protein]. Acyl-[acyl-carrier protein] + NAD+ <=> trans-2,3-Dehydroacyl-[acyl-carrier protein] + NADH + H+ (R01403, EC 1.3.1.9). Catalysed by enoyl-[acyl-carrier protein] reductase I: Plim_3893.
trans-2,3-Dehydroacyl-[acyl-carrier protein] <=> Acyl-[acyl-carrier protein]. Acyl-[acyl-carrier protein] + NADP+ <=> trans-2,3-Dehydroacyl-[acyl-carrier protein] + NADPH + H+ (R01404, EC 1.3.1.10, 1.3.1.104). Catalysed by enoyl-[acyl-carrier protein] reductase I: Plim_3893; enoyl-[acyl-carrier protein] reductase III: Plim_1674.
Hexadecanoyl-[acp] + Malonyl-[acyl-carrier protein] => 3-Oxostearoyl-[acp]. Hexadecanoyl-[acp] + Malonyl-[acyl-carrier protein] <=> 3-Oxostearoyl-[acp] + Acyl-carrier protein + CO2 (R07762, EC 2.3.1.179). Catalysed by 3-oxoacyl-[acyl-carrier-protein] synthase II: Plim_1694, Plim_2562, Plim_2564, Plim_3120, Plim_3658.
3-Oxostearoyl-[acp] <=> (3R)-3-Hydroxyoctadecanoyl-[acyl-carrier protein]. 3-Oxostearoyl-[acp] + NADPH + H+ <=> (3R)-3-Hydroxyoctadecanoyl-[acyl-carrier protein] + NADP+ (R07763, EC 1.1.1.100). Catalysed by 3-oxoacyl-[acyl-carrier protein] reductase: Plim_0880, Plim_1144, Plim_2034, Plim_3123, Plim_3965.
(3R)-3-Hydroxyoctadecanoyl-[acyl-carrier protein] <=> (2E)-Octadecenoyl-[acp]. (3R)-3-Hydroxyoctadecanoyl-[acyl-carrier protein] <=> (2E)-Octadecenoyl-[acp] + H2O (R07764, EC 2.3.1.-, 4.2.1.-). Catalysed by 3-hydroxyacyl-[acyl-carrier-protein] dehydratase: Plim_3121, Plim_3124, Plim_3297.
(2E)-Octadecenoyl-[acp] <=> Octadecanoyl-[acyl-carrier protein]. (2E)-Octadecenoyl-[acp] + NADH + H+ <=> Octadecanoyl-[acyl-carrier protein] + NAD+ (R07765, EC 1.3.1.9). Catalysed by enoyl-[acyl-carrier protein] reductase I: Plim_3893.

[Other genes on the map]
Plim_2565: acyl carrier protein [K02078]
Plim_3122: phosphopantetheine-binding protein [K02078]

[Compounds on the reference map, across all species]
Acetyl-CoA; Malonyl-CoA; Palmitoyl-CoA; Acyl-[acyl-carrier protein]; Acyl-carrier protein; Hexadecanoic acid; Malonate; Long-chain fatty acid; 3-Oxoacyl-[acyl-carrier protein]; trans-2,3-Dehydroacyl-[acyl-carrier protein]; (9Z)-Octadecenoic acid; Oleoyl-[acyl-carrier protein]; Malonyl-[acyl-carrier protein]; (3R)-3-Hydroxyacyl-[acyl-carrier protein]; Octadecanoic acid; Decanoic acid; Dodecanoic acid; Long-chain acyl-CoA; Acetyl-[acyl-carrier protein]; Octadecanoyl-[acyl-carrier protein]; cis-Dec-3-enoyl-[acp]; But-2-enoyl-[acyl-carrier protein]; (3R)-3-Hydroxybutanoyl-[acyl-carrier protein]; (3R)-3-Hydroxydecanoyl-[acyl-carrier protein]; (3R)-3-Hydroxyoctanoyl-[acyl-carrier protein]; (3R)-3-Hydroxypalmitoyl-[acyl-carrier protein]; (3R)-3-Hydroxytetradecanoyl-[acyl-carrier protein]; Dodecanoyl-[acyl-carrier protein]; Acetoacetyl-[acp]; Butyryl-[acp]; 3-Oxohexanoyl-[acp]; (3R)-3-Hydroxyhexanoyl-[acyl-carrier protein]; trans-Hex-2-enoyl-[acp]; Hexanoyl-[acp]; 3-Oxooctanoyl-[acp]; trans-Oct-2-enoyl-[acp]; Octanoyl-[acp]; 3-Oxodecanoyl-[acp]; trans-Dec-2-enoyl-[acp]; Decanoyl-[acp]; 3-Oxododecanoyl-[acp]; (3R)-3-Hydroxydodecanoyl-[acyl-carrier protein]; trans-Dodec-2-enoyl-[acp]; 3-Oxotetradecanoyl-[acp]; trans-Tetradec-2-enoyl-[acp]; Tetradecanoyl-[acp]; 3-Oxohexadecanoyl-[acp]; trans-Hexadec-2-enoyl-[acp]; Hexadecanoyl-[acp]; Octanoic acid; Tetradecanoic acid; (9Z)-Hexadecenoic acid; 3-Oxostearoyl-[acp]; (3R)-3-Hydroxyoctadecanoyl-[acyl-carrier protein]; (2E)-Octadecenoyl-[acp]; Hexadecenoyl-[acyl-carrier protein]; Long-chain acyl-[acyl-carrier protein]; n-7 Unsaturated acyl-[acyl-carrier protein]

[Modules complete in this genome]
Fatty acid biosynthesis, initiation (M00082)
Fatty acid biosynthesis, elongation (M00083)

[Related pathways]
Citrate cycle (TCA cycle); Fatty acid degradation; beta-Alanine metabolism; Glycerolipid metabolism; Glycerophospholipid metabolism; Pyruvate metabolism; Lipoic acid metabolism
